L-serine biosynthesis in Corynebacterium choanae

Class: Amino-acid biosynthesis. Proteins placed by automatic annotation (unreviewed entries).

Sub-pathway: L-serine from 3-phospho-D-glycerate
Step 1 of 3: phosphoglycerate dehydrogenase (EC 1.1.1.95); 2-oxoglutarate reductase (EC 1.1.1.399). Genes: serA (CCHOA_04905, A0A3G6J625)
  (2R)-3-phosphoglycerate + NAD(+) = 3-phosphooxypyruvate + NADH + H(+) [RHEA:12641]
  (R)-2-hydroxyglutarate + NAD(+) = 2-oxoglutarate + NADH + H(+) [RHEA:49612]
Step 2 of 3: phosphoserine transaminase (EC 2.6.1.52). Genes: serC (CCHOA_03090, A0A3G6J4L5)
  O-phospho-L-serine + 2-oxoglutarate = 3-phosphooxypyruvate + L-glutamate [RHEA:14329]
  4-(phosphooxy)-L-threonine + 2-oxoglutarate = (R)-3-hydroxy-2-oxo-4-phosphooxybutanoate + L-glutamate [RHEA:16573]
Step 3 of 3: phosphoserine phosphatase (EC 3.1.3.3). Genes: serB1 (CCHOA_09020, A0A3G6J802)
  O-phospho-L-serine + H2O = L-serine + phosphate [RHEA:21208]
  O-phospho-D-serine + H2O = D-serine + phosphate [RHEA:24873]
